MapMan bin: Phytohormone action > strigolactone > perception and signal transduction > signal transducer (DLK2)
Species: Schrenkiella parvula
Database: MapMan bin assignment (PLAZA 5.0)
Identifier: 11.9.2.5
Parent bin: Phytohormone action > strigolactone > perception and signal transduction

Genes assigned to this bin (1):
- Sp3g22190
